Target: MTMR7
Organism: Homo sapiens
Evidence: text mining, prediction, high-throughput screens or automatic expansion of pathway diagrams; not curated as such by hand
Identifier: Q9Y216
Protein name: Phosphatidylinositol-3-phosphate phosphatase MTMR7

Text-mined or predicted regulation:
Transcription factors without a cited paper, each regulates transcription of MTMR7: CEBPA [PAZAR, ReMap, DoRothEA confidence B]; CEBPG, MAFB, MYBL2, NR2F6, PDX1 [ReMap, DoRothEA confidence D]; CTCF, EGR1, ESR1, FOS, FOXA1, GATA2, GATA3, HNF4A, STAT1, TFAP2C, VDR [PAZAR, DoRothEA confidence D]